Pathway: SNARE interactions in vesicular transport - Nasonia vitripennis (jewel wasp)
KEGG pathway nvi04130
Organism: Nasonia vitripennis (jewel wasp) (Eukaryotes > Animals > Insects > Hymenoptera)
The steps and any description are KEGG's general ones. This genome's genes are matched to them by orthology.
Class: Genetic Information Processing > Folding, sorting and degradation

Interactions and regulation (reference wiring, genes placed by orthology):
- Key: -> activation, -| inhibition, => induced expression, =| repressed expression, --- binding, -+- dissociation, ..> indirect effect, -/- lost interaction, ... state change.
- Syb/nSyb -> 100121257 [STX1A]
- 103315838 [VAMP4] -> 100121257 [STX1A]
- 103315838 [VAMP4] -> the complex of Syx16 + Vti1b
- Ykt6 -> the complex of Vti1b + Syx8 + Syx7
- Bet1 -> the complex of Sec22 + Membrin + Syx5
- Sec22 -> the complex of Sec20 + Syx18

Genes:
- 100121257: syntaxin-1A isoform X2 [K04560]
- Syx7 (100122560): syntaxin-12 [K08488]
- Syx16 (100122008): syntaxin-16 [K08489]
- Syx5 (100118537): syntaxin-5 [K08490]
- Syx17 (100115820): syntaxin 17 [K08491]
- Syx18 (100114640): syntaxin-18 [K08492]
- Vti1b (100216547): vesicle transport through interaction with t-SNAREs homolog 1A-like [K08493]
- Gos28 (100678873): Golgi SNAP receptor complex member 1 isoform X1 [K08495]
- Membrin (100117751): Golgi SNAP receptor complex member 2 [K08496]
- Sec20 (100119369): vesicle transport protein SEC20 [K08497]
- Syx8 (100679357): syntaxin-8 [K08501]
- Bet1 (100114541): BET1 homolog isoform X2 [K08504]
- Snap29 (100122790): synaptosomal-associated protein 29 [K08509]
- Syb (100119212): vesicle-associated membrane protein 2 [K13504]
- nSyb (100121081): vesicle-associated membrane protein 2 isoform X2 [K13504]
- 103315838: synaptobrevin homolog 1 isoform X1 [K08513]
- Vamp7 (100121408): vesicle-associated membrane protein 7 [K08515]
- Ykt6 (100116163): synaptobrevin homolog YKT6 isoform X1 [K08516]
- Sec22 (100119676): vesicle-trafficking protein SEC22b [K08517]
